Do009280.1 targets
Dichanthelium oligosanthes, PlantRegMap

Method: promoter scan with the factor's binding motif, no further support

Genes with the motif in their promoter (468):
Do000213.1, Do000391.1, Do000420.1, Do000493.1, Do000540.1, Do000558.1, Do000564.1, Do000589.1, Do000679.1, Do000748.1, Do000769.1, Do000776.1, Do000861.1, Do000990.1, Do001049.1, Do001211.1, Do001232.1, Do001274.1, Do001442.1, Do001463.1, Do001728.1, Do001732.1, Do001793.1, Do001980.1, Do002299.1,
Do002337.1, Do002352.1, Do002535.1, Do002578.1, Do002593.1, Do002613.1, Do002616.1, Do002617.1, Do002619.1, Do002632.1, Do002670.1, Do002687.1, Do002782.1, Do002890.1, Do002906.1, Do003013.1, Do003091.1, Do003279.1, Do003345.1, Do003401.1, Do003427.1, Do003429.1, Do003435.1, Do003633.1, Do003678.1,
Do003741.1, Do004222.1, Do004226.1, Do004246.1, Do004319.1, Do004448.1, Do004637.1, Do004672.1, Do004860.1, Do004982.1, Do005130.1, Do005340.1, Do005362.1, Do005403.1, Do005453.1, Do005666.1, Do005680.1, Do005790.1, Do005926.1, Do005935.1, Do005997.1, Do006080.1, Do006137.1, Do006228.1, Do006361.1,
Do006419.1, Do006523.1, Do006584.1, Do006675.1, Do006684.1, Do006741.1, Do006826.1, Do006937.1, Do007014.1, Do007025.1, Do007039.1, Do007078.1, Do007287.1, Do007323.1, Do007325.1, Do007472.1, Do007473.1, Do007481.1, Do007593.1, Do007631.1, Do007674.1, Do007702.1, Do007711.1, Do007720.1, Do007726.1,
Do007855.1, Do008037.1, Do008052.1, Do008272.1, Do008402.1, Do008492.1, Do008573.1, Do008638.1, Do008646.1, Do008648.1, Do008865.1, Do008923.1, Do008939.1, Do008964.1, Do008965.1, Do008968.1, Do009075.1, Do009180.1, Do009183.1, Do009274.1, Do009366.1, Do009370.1, Do009374.1, Do009631.1, Do009646.1,
Do009737.1, Do009751.1, Do009768.1, Do009787.1, Do009803.1, Do009960.1, Do010034.1, Do010095.1, Do010097.1, Do010142.1, Do010194.1, Do010400.1, Do010472.1, Do010632.1, Do010664.1, Do010927.1, Do011012.1, Do011071.1, Do011207.1, Do011256.1, Do011264.1, Do011403.1, Do011435.1, Do011462.1, Do011538.1,
Do011550.1, Do011677.1, Do011695.1, Do011746.1, Do011804.1, Do011880.1, Do011921.1, Do011932.1, Do011943.1, Do011959.1, Do012143.1, Do012203.1, Do012351.1, Do012353.1, Do012359.1, Do012539.1, Do012598.1, Do012620.1, Do012656.1, Do012658.1, Do012688.1, Do012801.1, Do012899.1, Do012933.1, Do012978.1,
Do013091.1, Do013149.1, Do013221.1, Do013253.1, Do013317.1, Do013331.1, Do013371.1, Do013546.1, Do013570.1, Do013606.1, Do013609.1, Do013629.1, Do013756.1, Do013759.1, Do013836.1, Do013976.1, Do013989.1, Do014020.1, Do014239.1, Do014246.1, Do014306.1, Do014414.1, Do014476.1, Do014633.1, Do014687.1,
Do014725.1, Do014904.1, Do015019.1, Do015059.1, Do015317.1, Do015366.1, Do015372.1, Do015383.1, Do015467.1, Do015504.1, Do015547.1, Do015676.1, Do015685.1, Do015722.1, Do015734.1, Do015743.1, Do015878.1, Do015919.1, Do015963.1, Do016007.1, Do016050.1, Do016109.1, Do016214.1, Do016219.1, Do016248.1,
Do016254.1, Do016259.1, Do016278.1, Do016279.1, Do016378.1, Do016418.1, Do016507.1, Do016562.1, Do016671.1, Do016693.1, Do016712.1, Do016716.1, Do016744.1, Do016869.1, Do016888.1, Do017070.1, Do017174.1, Do017195.1, Do017254.1, Do017301.1, Do017428.1, Do017430.1, Do017531.1, Do017653.1, Do017705.1,
Do017807.1, Do017854.1, Do017906.1, Do017941.1, Do017971.1, Do018019.1, Do018040.1, Do018047.1, Do018086.1, Do018255.1, Do018336.1, Do018518.1, Do018663.1, Do018681.1, Do018839.1, Do018908.1, Do018953.1, Do018954.1, Do018972.1, Do019057.1, Do019126.1, Do019223.1, Do019234.1, Do019281.1, Do019351.1,
Do019433.1, Do019471.1, Do019523.1, Do019525.1, Do019543.1, Do019558.1, Do019601.1, Do019905.1, Do019918.1, Do019942.1, Do020008.1, Do020141.1, Do020156.1, Do020220.1, Do020360.1, Do020390.1, Do020446.1, Do020461.1, Do020586.1, Do020654.1, Do020722.1, Do020793.1, Do020827.1, Do020845.1, Do020975.1,
Do020980.1, Do020998.1, Do021022.1, Do021112.1, Do021133.1, Do021232.1, Do021325.1, Do021337.1, Do021349.1, Do021386.1, Do021394.1, Do021433.1, Do021489.1, Do021564.1, Do021575.1, Do021637.1, Do021778.1, Do021809.1, Do021849.1, Do021892.1, Do021986.1, Do022071.1, Do022127.1, Do022157.1, Do022158.1,
Do022244.1, Do022259.1, Do022333.1, Do022544.1, Do022611.1, Do022694.1, Do022748.1, Do022789.1, Do022824.1, Do022836.1, Do022882.1, Do022925.1, Do022947.1, Do022957.1, Do022977.1, Do023026.1, Do023110.1, Do023158.1, Do023175.1, Do023301.1, Do023325.1, Do023348.1, Do023491.1, Do023499.1, Do023657.1,
Do023754.1, Do023806.1, Do023810.1, Do023962.1, Do024139.1, Do024151.1, Do024307.1, Do024318.1, Do024534.1, Do024610.1, Do024634.1, Do024717.1, Do024718.1, Do024745.1, Do024796.1, Do024805.1, Do024890.1, Do024983.1, Do025057.1, Do025089.1, Do025145.1, Do025154.1, Do025155.1, Do025219.1, Do025271.1,
Do025328.1, Do025475.1, Do025530.1, Do025665.1, Do025931.1, Do026005.1, Do026056.1, Do026161.1, Do026172.1, Do026200.1, Do026284.1, Do026285.1, Do026348.1, Do026388.1, Do026389.1, Do026391.1, Do026393.1, Do026399.1, Do026436.1, Do026453.1, Do026460.1, Do026486.1, Do026630.1, Do026651.1, Do026703.1,
Do026750.1, Do026829.1, Do026864.1, Do026884.1, Do026891.1, Do026940.1, Do026958.1, Do027089.1, Do027090.1, Do027097.1, Do027100.1, Do027155.1, Do027162.1, Do027333.1, Do027358.1, Do027420.1, Do027467.1, Do027496.1, Do027704.1, Do027746.1, Do027789.1, Do027854.1, Do028053.1, Do028117.1, Do028215.1,
Do028220.1, Do028243.1, Do028296.1, Do028305.1, Do028333.1, Do028475.1, Do028483.1, Do028495.1, Do028540.1, Do028556.1, Do028580.1, Do028626.1, Do028631.1, Do028877.1, Do028949.1, Do028986.1, Do029075.1, Do029085.1, Do029087.1, Do029090.1, Do029093.1, Do029102.1, Do029154.1, Do029167.1, Do029239.1,
Do029261.1, Do029263.1, Do029288.1, Do029353.1, Do029373.1, Do029475.1, Do029502.1, Do029537.1, Do029538.1, Do029601.1, Do029603.1, Do029752.1, Do029835.1, Do029880.1, Do029882.1, Do029916.1, Do030039.1, Do030052.1
